Organism: Petunia axillaris
Source: MapMan bin assignment (PLAZA 5.0)

Genes assigned to this bin (1):
- Peaxi162Scf00036g00133

MapMan bin: RNA processing > organelle machinery > RNA modification > C-to-U RNA editing > PPR-type RNA editing factor activities > RNA editing factor (OTP84)
Identifier: 16.11.3.3.4.49
Parent bin: RNA processing > organelle machinery > RNA modification > C-to-U RNA editing > PPR-type RNA editing factor activities
